L-phenylalanine degradation in Rhodococcus rhodnii LMG 5362

Class: Amino-acid degradation. Proteins placed by automatic annotation (unreviewed entries).

Other members. Genes: Rrhod_1608 (R7WSL4)
